Organism: Compostibacillus humi. Proteins placed by automatic annotation (unreviewed entries).

Other members. Genes: efp (GCM10010978_18770, A0A8J2TN88)

Pathway: polypeptide chain elongation (protein biosynthesis) in Compostibacillus humi.
